Dimethylallyl diphosphate biosynthesis in Roseicella aquatilis

Class: Isoprenoid biosynthesis. Proteins placed by automatic annotation (unreviewed entries).

Sub-pathway: dimethylallyl diphosphate from (2E)-4-hydroxy-3-methylbutenyl diphosphate
Step 1 of 1: 4-hydroxy-3-methylbut-2-enyl diphosphate reductase (EC 1.17.7.4). Genes: ispH (EXY23_07305, A0A4R4DST6), ispH (EXY23_08480, A0A4R4DUN7)
  dimethylallyl diphosphate + 2 oxidized [2Fe-2S]-[ferredoxin] + H2O = (2E)-4-hydroxy-3-methylbut-2-enyl diphosphate + 2 reduced [2Fe-2S]-[ferredoxin] + 2 H(+) [RHEA:24825]
  isopentenyl diphosphate + 2 oxidized [2Fe-2S]-[ferredoxin] + H2O = (2E)-4-hydroxy-3-methylbut-2-enyl diphosphate + 2 reduced [2Fe-2S]-[ferredoxin] + 2 H(+) [RHEA:24488]
